MapMan bin: Coenzyme metabolism > iron-sulfur cluster assembly machinery > mitochondrial ISC system > transfer phase
Species: Schrenkiella parvula
Database: MapMan bin assignment (PLAZA 5.0)
Identifier: 7.11.2.2
Parent bin: Coenzyme metabolism > iron-sulfur cluster assembly machinery > mitochondrial ISC system
Child terms with annotated genes: Coenzyme metabolism > iron-sulfur cluster assembly machinery > mitochondrial ISC system > transfer phase > scaffold protein (ISC-A) (1); Coenzyme metabolism > iron-sulfur cluster assembly machinery > mitochondrial ISC system > transfer phase > scaffold protein (NFU4/5) (2); Coenzyme metabolism > iron-sulfur cluster assembly machinery > mitochondrial ISC system > transfer phase > assembly factor (INDL) (1); Coenzyme metabolism > iron-sulfur cluster assembly machinery > mitochondrial ISC system > transfer phase > assembly factor (IBA57) (1); Coenzyme metabolism > iron-sulfur cluster assembly machinery > mitochondrial ISC system > transfer phase > chaperone (HSCA) (2); Coenzyme metabolism > iron-sulfur cluster assembly machinery > mitochondrial ISC system > transfer phase > chaperone (HSCB) (1)

Coenzyme metabolism > iron-sulfur cluster assembly machinery > mitochondrial ISC system > transfer phase > scaffold protein (ISC-A) (1):
Sp3g30040

Coenzyme metabolism > iron-sulfur cluster assembly machinery > mitochondrial ISC system > transfer phase > scaffold protein (NFU4/5) (2):
Sp3g18970, Sp1g38060

Coenzyme metabolism > iron-sulfur cluster assembly machinery > mitochondrial ISC system > transfer phase > assembly factor (INDL) (1):
- Sp7g18120

Coenzyme metabolism > iron-sulfur cluster assembly machinery > mitochondrial ISC system > transfer phase > assembly factor (IBA57) (1):
- Sp6g05370

Coenzyme metabolism > iron-sulfur cluster assembly machinery > mitochondrial ISC system > transfer phase > chaperone (HSCA) (2):
- Sp6g33780
- Sp7g35550

Coenzyme metabolism > iron-sulfur cluster assembly machinery > mitochondrial ISC system > transfer phase > chaperone (HSCB) (1):
- Sp6g36440
